A KEGG organism pathway
Organism: Duganella dendranthematis (Prokaryotes > Bacteria > Betaproteobacteria > Duganella)
The steps and any description are KEGG's general ones. This genome's genes are matched to them by orthology.

[Reaction sequence 1 (genes listed for only part of it)]
1) Sulfur-carrier protein => Adenylyl-[sulfur-carrier protein]. Reaction R07459. No gene is listed for this step.
2) Adenylyl-[sulfur-carrier protein] => Thiocarboxy-[sulfur-carrier protein]. Reaction R07461. No gene is listed for this step.
3) New starting compound: L-Tyrosine => Iminoglycine. Reaction R10246. No gene is listed for this step.
4) 1-Deoxy-D-xylulose 5-phosphate + Iminoglycine + Thiocarboxy-[sulfur-carrier protein] => 2-[(2R,5Z)-2-Carboxy-4-methylthiazol-5(2H)-ylidene]ethyl phosphate. 1-Deoxy-D-xylulose 5-phosphate + Iminoglycine + Thiocarboxy-[sulfur-carrier protein] <=> 2-[(2R,5Z)-2-Carboxy-4-methylthiazol-5(2H)-ylidene]ethyl phosphate + Sulfur-carrier protein + 2 H2O (R10247, EC 2.8.1.10). Catalysed by thiazole synthase: HH213_15775.
5) 2-[(2R,5Z)-2-Carboxy-4-methylthiazol-5(2H)-ylidene]ethyl phosphate => 2-(2-Carboxy-4-methylthiazol-5-yl)ethyl phosphate. Reaction R09977. No gene is listed for this step.
6) New starting compound: Aminoimidazole ribotide => 4-Amino-2-methyl-5-(phosphooxymethyl)pyrimidine. Aminoimidazole ribotide + S-Adenosyl-L-methionine <=> 4-Amino-2-methyl-5-(phosphooxymethyl)pyrimidine + 5'-Deoxyadenosine + L-Methionine + Formate + CO (R03472, EC 4.1.99.17). Catalysed by phosphomethylpyrimidine synthase: thiC (HH213_15765).
7) 4-Amino-2-methyl-5-(phosphooxymethyl)pyrimidine => 4-Amino-5-hydroxymethyl-2-methylpyrimidine diphosphate. ATP + 4-Amino-2-methyl-5-(phosphooxymethyl)pyrimidine <=> ADP + 4-Amino-5-hydroxymethyl-2-methylpyrimidine diphosphate (R04509, EC 2.7.4.7). Catalysed by hydroxymethylpyrimidine/phosphomethylpyrimidine kinase: HH213_06625, HH213_15780.
8) 4-Amino-5-hydroxymethyl-2-methylpyrimidine diphosphate + 2-(2-Carboxy-4-methylthiazol-5-yl)ethyl phosphate => Thiamin monophosphate. 4-Amino-5-hydroxymethyl-2-methylpyrimidine diphosphate + 2-(2-Carboxy-4-methylthiazol-5-yl)ethyl phosphate <=> Thiamin monophosphate + Diphosphate + CO2 (R10712, EC 2.5.1.3). Catalysed by thiamine-phosphate pyrophosphorylase: HH213_15785.
9) Thiamin monophosphate => Thiamin diphosphate. ATP + Thiamin monophosphate <=> ADP + Thiamin diphosphate (R00617, EC 2.7.4.16). Catalysed by thiamine-monophosphate kinase: thiL (HH213_07595).

[Reaction sequence 2 (genes listed for only part of it)]
1) 5-(2-Hydroxyethyl)-4-methylthiazole => 4-Methyl-5-(2-phosphooxyethyl)thiazole. Reaction R04448. No gene is listed for this step.
2) New starting compound: 4-Amino-5-hydroxymethyl-2-methylpyrimidine => 4-Amino-2-methyl-5-(phosphooxymethyl)pyrimidine. ATP + 4-Amino-5-hydroxymethyl-2-methylpyrimidine <=> ADP + 4-Amino-2-methyl-5-(phosphooxymethyl)pyrimidine (R03471, EC 2.7.1.49). Catalysed by hydroxymethylpyrimidine/phosphomethylpyrimidine kinase: HH213_06625, HH213_15780.
3) 4-Amino-2-methyl-5-(phosphooxymethyl)pyrimidine => 4-Amino-5-hydroxymethyl-2-methylpyrimidine diphosphate. Reaction R04509 (HH213_06625, HH213_15780), as in step 7 of reaction sequence 1.
4) 4-Amino-5-hydroxymethyl-2-methylpyrimidine diphosphate + 4-Methyl-5-(2-phosphooxyethyl)thiazole => Thiamin monophosphate. 4-Amino-5-hydroxymethyl-2-methylpyrimidine diphosphate + 4-Methyl-5-(2-phosphooxyethyl)thiazole <=> Diphosphate + Thiamin monophosphate (R03223, EC 2.5.1.3). Catalysed by thiamine-phosphate pyrophosphorylase: HH213_15785.

[Further reactions]
Thiamin monophosphate => Thiamine. Thiamin monophosphate + H2O <=> Thiamine + Orthophosphate (R02135, EC 3.1.3.100). Catalysed by ribosome biogenesis GTPase / thiamine phosphate phosphatase: rsgA (HH213_19970).
Thiamin diphosphate => Thiamin monophosphate. Thiamin diphosphate + H2O <=> Thiamin monophosphate + Orthophosphate (R00615, EC 3.6.1.-). Catalysed by ribosome biogenesis GTPase / thiamine phosphate phosphatase: rsgA.
Thiamin diphosphate => Thiamin triphosphate. Thiamin diphosphate + ADP <=> Thiamin triphosphate + AMP (R11319, EC 2.7.4.3). Catalysed by adenylate kinase: adk (HH213_19290).
D-Glyceraldehyde 3-phosphate + Pyruvate => 1-Deoxy-D-xylulose 5-phosphate. Pyruvate + D-Glyceraldehyde 3-phosphate <=> 1-Deoxy-D-xylulose 5-phosphate + CO2 (R05636, EC 2.2.1.7). Catalysed by 1-deoxy-D-xylulose-5-phosphate synthase: dxs (HH213_15885).
[Enzyme]-cysteine + L-Cysteine => [Enzyme]-S-sulfanylcysteine. [Enzyme]-cysteine + L-Cysteine <=> [Enzyme]-S-sulfanylcysteine + L-Alanine (R07460, EC 2.8.1.7). Catalysed by cysteine desulfurase: HH213_02025, HH213_12835.

The pathway described above: Thiamine metabolism - Duganella dendranthematis
KEGG pathway dug00730
Class: Metabolism > Metabolism of cofactors and vitamins
